A KEGG organism pathway
Organism: Blastochloris tepida (Prokaryotes > Bacteria > Alphaproteobacteria > Blastochloris)
The steps and any description are KEGG's general ones. This genome's genes are matched to them by orthology.

[Interactions and regulation (reference wiring, genes placed by orthology)]
  cheA/BLTE_06410 [cheA] activates cheY group (cheY, BLTE_01580 [cheY], BLTE_06400 [cheY], BLTE_06440 [cheY], BLTE_17470 [cheY], BLTE_25320 [cheY], BLTE_36050 [cheY]) and cheB2 group (cheB2, cheB3, BLTE_06340 [cheBR], BLTE_07260 [cheBR]) by phosphorylation.
  cheB2 group activates and inhibits BLTE_01620 [mcp] group (BLTE_01620 [mcp], BLTE_03760 [mcp], BLTE_05070 [mcp], BLTE_06350 [mcp], BLTE_06450 [mcp], BLTE_09490 [mcp], BLTE_10940 [mcp], BLTE_14400 [mcp], BLTE_22840 [mcp], BLTE_22970 [mcp], BLTE_24320 [mcp], BLTE_35160 [mcp]) by demethylation.
  BLTE_01620 [mcp] group activates the complex of cheW/BLTE_06360 [cheW] + cheA/BLTE_06410 [cheA].
  cheY group acts indirectly on the complex of fliN/BLTE_17100 [fliN] + fliM + fliG.
  The complex of fliN/BLTE_17100 [fliN] + fliM + fliG acts indirectly on the complex of pomA + pomB.
  cheR1 group (cheR1, cheR2, BLTE_06340 [cheBR], BLTE_07260 [cheBR]) activates and inhibits BLTE_01620 [mcp] group by methylation.
  fliN/BLTE_17100 [fliN] inhibits cheY group by dephosphorylation.

[Genes]
  BLTE_01620: methyl-accepting chemotaxis protein [K03406]
  BLTE_03760: chemotaxis sensory transducer [K03406]
  BLTE_05070: methyl-accepting chemotaxis protein [K03406]
  BLTE_06350: chemotaxis protein [K03406]
  BLTE_06450: hypothetical protein [K03406]
  BLTE_09490: methyl-accepting chemotaxis protein [K03406]
  BLTE_10940: chemotaxis protein [K03406]
  BLTE_14400: chemotaxis protein [K03406]
  BLTE_22840: hypothetical protein [K03406]
  BLTE_22970: methyl-accepting chemotaxis protein [K03406]
  BLTE_24320: methyl-accepting chemotaxis protein [K03406]
  BLTE_35160: chemotaxis protein [K03406]
  cheA (BLTE_03460): ATPase [K03407; EC 2.7.13.3]
  BLTE_06410: chemotaxis protein CheA [K03407; EC 2.7.13.3]
  cheW (BLTE_03470): chemotaxis protein CheW [K03408]
  BLTE_06360: chemotaxis protein CheW [K03408]
  BLTE_01580: response regulator [K03413]
  cheY (BLTE_03480): response regulator [K03413]
  BLTE_06400: response regulator [K03413]
  BLTE_06440: response regulator [K03413]
  BLTE_17470: response regulator [K03413]
  BLTE_25320: hypothetical protein [K03413]
  BLTE_36050: hypothetical protein [K03413]
  cheB2 (BLTE_03490): chemotaxis response regulator protein-glutamate methylesterase of group 2 operon [K03412; EC 3.1.1.61, 3.5.1.44]
  cheB3 (BLTE_06370): chemotaxis response regulator protein-glutamate methylesterase 3 [K03412; EC 3.1.1.61, 3.5.1.44]
  BLTE_06340: sensor histidine kinase [K13924; EC 2.1.1.80, 3.1.1.61]
  BLTE_07260: chemotaxis protein CheR [K13924; EC 2.1.1.80, 3.1.1.61]
  cheR1 (BLTE_03500): chemotaxis protein methyltransferase [K00575; EC 2.1.1.80]
  cheR2 (BLTE_06390): chemotaxis protein methyltransferase 2 [K00575; EC 2.1.1.80]
  fliG (BLTE_22690): flagellar motor switch protein FliG [K02410]
  fliM (BLTE_05350): flagellar motor switch protein FliM [K02416]
  BLTE_17100: hypothetical protein [K02417]
  fliN (BLTE_22710): flagellar motor switch protein FliN [K02417]
  pomA (BLTE_19910): flagellar motor protein PomA [K02556]
  pomB (BLTE_19900): membrane protein [K02557]

The pathway described above: Bacterial chemotaxis - Blastochloris tepida
KEGG pathway blag02030
Class: Cellular Processes > Cell motility
